Organism: Mariprofundus aestuarium. Proteins placed by automatic annotation (unreviewed entries).

Member: acyl phosphate:glycerol-3-phosphate acyltransferase (EC 2.3.1.275). Genes: plsY (Ga0123461_2453, A0A2K8L198)
  an acyl phosphate + sn-glycerol 3-phosphate = a 1-acyl-sn-glycero-3-phosphate + phosphate [RHEA:34075]
Member: phosphate acyltransferase (EC 2.3.1.274). Genes: plsX (Ga0123461_0862, A0A2K8KX50)
  a fatty acyl-[ACP] + phosphate = an acyl phosphate + holo-[ACP] [RHEA:42292]

Pathway: phospholipid metabolism (lipid metabolism) in Mariprofundus aestuarium.
